Methylglyoxal degradation in Oceanisphaera psychrotolerans

Class: Secondary metabolite metabolism. Proteins placed by automatic annotation (unreviewed entries).

Sub-pathway: (R)-lactate from methylglyoxal
Step 1 of 2: lactoylglutathione lyase (EC 4.4.1.5). Genes: BFR47_08695 (A0A1J4QKF2)
  (R)-S-lactoylglutathione = methylglyoxal + glutathione [RHEA:19069]
Step 2 of 2: hydroxyacylglutathione hydrolase (EC 3.1.2.6). Genes: gloB (BFR47_03415, A0A1J4QC58)
  an S-(2-hydroxyacyl)glutathione + H2O = a 2-hydroxy carboxylate + glutathione + H(+) [RHEA:21864]
